Fatty acids biosynthesis in Pragia fontium 24613

Genome GCF_001026985.1 (Gammaproteobacteria); 13 of 15 orthologous groups present.

- AccA, Acetyl-CoA carboxylase alpha subunit (COG0825; EC 6.4.1.2): QQ39_RS13960 (WP_047781767.1, 319 aa)
- AccB, Biotin carboxyl carrier protein (COG0511): QQ39_RS15530 (WP_047782024.1, 151 aa)
- AccC, Biotin carboxylase (COG0439; EC 6.3.4.14): QQ39_RS15535 (WP_047782787.1, 451 aa)
- AccD, Acetyl-CoA carboxylase beta subunit (COG0777; EC 6.4.1.2): QQ39_RS12235 (WP_047781487.1, 302 aa)
- FabD, Malonyl CoA-acyl carrier protein transacylase (COG0331; EC 2.3.1.39): QQ39_RS09035 (WP_047780947.1, 309 aa)
- FabH, 3-oxoacyl-[acyl-carrier-protein] synthase III (COG0332; EC 2.3.1.41;EC 2.3.1.180): QQ39_RS09030 (WP_047780946.1, 317 aa), QQ39_RS11690 (WP_047781394.1, 326 aa)
- FabG, 3-oxoacyl-[acyl-carrier-protein] reductase (COG1028; EC 1.1.1.100): QQ39_RS00250 (WP_047779443.1, 243 aa), QQ39_RS00760 (WP_047779535.1, 251 aa), QQ39_RS00795 (WP_047779541.1, 264 aa), QQ39_RS01775 (WP_047779715.1, 245 aa), QQ39_RS02935 (WP_047779905.1, 256 aa), QQ39_RS03550 (WP_047780009.1, 257 aa), QQ39_RS05710 (WP_047780384.1, 247 aa), QQ39_RS08200 (WP_047780809.1, 253 aa), QQ39_RS08755 (WP_047780900.1, 258 aa), QQ39_RS09040 (WP_047780948.1, 244 aa), QQ39_RS10210 (WP_047781149.1, 260 aa), QQ39_RS10875 (WP_047781261.1, 250 aa)
- FabA, 3-hydroxymyristoyl/3-hydroxydecanoyl-[acyl carrier protein] dehydratase (COG0764; EC 4.2.1.59): QQ39_RS00290 (WP_047779451.1, 114 aa), QQ39_RS11085 (WP_047781295.1, 172 aa), QQ39_RS13985 (WP_047781771.1, 151 aa)
- FabI, Enoyl-[acyl-carrier-protein] reductase (COG0623; EC 1.3.1.9): QQ39_RS09290 (WP_047780993.1, 262 aa)
- FabB, 3-oxoacyl-[acyl-carrier-protein] synthase (COG0304; EC 2.3.1.41): QQ39_RS00245 (WP_047779442.1, 409 aa), QQ39_RS00260 (WP_047779445.1, 389 aa), QQ39_RS05685 (WP_047780379.1, 345 aa), QQ39_RS05950 (WP_047780422.1, 404 aa), QQ39_RS09050 (WP_071845458.1, 413 aa)
- PaaJ, Acetyl-CoA acetyltransferase (COG0183; EC 2.3.1.9): QQ39_RS01770 (WP_047779714.1, 394 aa), QQ39_RS16035 (WP_047782108.1, 394 aa), QQ39_RS16150 (WP_047782126.1, 392 aa)
- CaiA, Acyl-CoA dehydrogenase (COG1960; EC 1.3.99.-): QQ39_RS03455 (WP_047779995.1, 379 aa), QQ39_RS14510 (WP_047781861.1, 389 aa)
- AcpP, Acyl carrier protein (COG0236): QQ39_RS00305 (WP_047779454.1, 82 aa), QQ39_RS00310 (WP_047779455.1, 86 aa), QQ39_RS09045 (WP_047780949.1, 77 aa)
Not found in this genome: FadB (COG1250), CaiD (COG1024)
